# Nucleotide excision repair - Prosopis cineraria
KEGG pathway pcin03420
Organism: Prosopis cineraria (Eukaryotes > Plants > Eudicots > Pea family)
The steps and any description are KEGG's general ones. This genome's genes are matched to them by orthology.
Class: Genetic Information Processing > Replication and repair

[Genes]
129302407: DNA polymerase I B, chloroplastic/mitochondrial isoform X1 [K02335; EC 2.7.7.7]
129320352: RING-box protein 1a-like isoform X1 [K03868; EC 2.3.2.32]
129309176: RING-box protein 1a [K03868; EC 2.3.2.32]
129306208: cullin-4-like [K10609]
129285868: cullin-4-like [K10609]
129286847: DNA damage-binding protein 1a [K10610]
129301818: protein DAMAGED DNA-BINDING 2 [K10140]
129307229: DNA repair protein RAD4 isoform X1 [K10838]
129291684: ubiquitin receptor RAD23b-like isoform X1 [K10839]
129321983: ubiquitin receptor RAD23c-like [K10839]
129296416: ubiquitin receptor RAD23b-like isoform X1 [K10839]
129310434: ubiquitin receptor RAD23d-like isoform X1 [K10839]
129311302: ubiquitin receptor RAD23d-like isoform X1 [K10839]
129287599: ubiquitin receptor RAD23b-like isoform X1 [K10839]
129301798: WD repeat-containing protein ATCSA-1 isoform X1 [K10570]
129296058: protein CHROMATIN REMODELING 8 isoform X1 [K10841]
129290619: UV-stimulated scaffold protein [K23720]
129310899: LOW QUALITY PROTEIN: DNA-directed RNA polymerase II subunit RPB1 [K03006; EC 2.7.7.6]
129285817: DNA-directed RNA polymerase II subunit RPB2 [K03010; EC 2.7.7.6]
129285092: DNA-directed RNA polymerases II, IV and V subunit 3-like [K03011]
129294900: DNA-directed RNA polymerase II subunit 4-like [K03012]
129299211: DNA-directed RNA polymerase II subunit 4 [K03012]
129287068: DNA-directed RNA polymerases IV and V subunit 4-like isoform X1 [K03012]
129290042: DNA-directed RNA polymerase II subunit 4-like [K03012]
129303438: DNA-directed RNA polymerase II subunit 4-like [K03012]
129293984: DNA-directed RNA polymerases II and IV subunit 5A-like [K03013]
129297925: DNA-directed RNA polymerases II and IV subunit 5A-like isoform X1 [K03013]
129314107: DNA-directed RNA polymerase V subunit 5C-like [K03013]
129314112: DNA-directed RNA polymerase V subunit 5C-like [K03013]
129314197: DNA-directed RNA polymerase V subunit 5C-like [K03013]
129315815: DNA-directed RNA polymerase V subunit 5A [K03013]
129290636: DNA-directed RNA polymerases II and IV subunit 5A-like [K03013]
129292140: DNA-directed RNA polymerases II, IV and V subunit 6A-like [K03014]
129320476: DNA-directed RNA polymerases II, IV and V subunit 6A-like [K03014]
129298527: DNA-directed RNA polymerase II subunit RPB7 [K03015]
129311876: DNA-directed RNA polymerase II subunit RPB7 isoform X1 [K03015]
129301428: DNA-directed RNA polymerase II subunit RPB7-like isoform X1 [K03015]
129290495: DNA-directed RNA polymerases II and V subunit 8A-like isoform X1 [K03016]
129290661: DNA-directed RNA polymerases II and V subunit 8A-like [K03016]
129316253: DNA-directed RNA polymerases II and V subunit 8A-like [K03016]
129308308: DNA-directed RNA polymerases II, IV and V subunit 9B [K03017]
129308310: DNA-directed RNA polymerases II, IV and V subunit 9B [K03017]
129322882: DNA-directed RNA polymerase subunit 10-like protein [K03007]
129298354: DNA-directed RNA polymerase subunit 10-like protein [K03007]
129312004: DNA-directed RNA polymerase subunit 10-like protein [K03007]
129303690: DNA-directed RNA polymerases II, IV and V subunit 12 [K03009]
129316114: DNA-directed RNA polymerases II, IV and V subunit 12-like [K03009]
129320654: DNA-directed RNA polymerases II, IV and V subunit 11 [K03008]
129319355: cyclin-dependent kinase D-3-like isoform X1 [K02202; EC 2.7.11.22, 2.7.11.23]
129296380: cyclin-dependent kinase D-3-like [K02202; EC 2.7.11.22, 2.7.11.23]
129308305: uncharacterized protein LOC129308305 [K10842]
129315478: cyclin-H1-1 [K06634]
129322640: general transcription and DNA repair factor IIH helicase subunit XPB1 isoform X1 [K10843; EC 5.6.2.4]
129306326: general transcription and DNA repair factor IIH helicase subunit XPD [K10844; EC 5.6.2.3]
129308566: general transcription and DNA repair factor IIH subunit TFB5-like [K10845]
129308620: general transcription and DNA repair factor IIH subunit TFB1-1-like isoform X1 [K03141]
129304846: general transcription factor IIH subunit 2 [K03142]
129303423: general transcription and DNA repair factor IIH subunit TFB4 isoform X1 [K03143]
129306888: general transcription and DNA repair factor IIH subunit TFB2 [K03144]
129292251: DNA repair protein UVH3 isoform X1 [K10846]
129292959: replication protein [K07466]
129320736: replication protein [K07466]
129321733: replication protein [K07466]
129309811: replication protein [K07466]
129297610: LOW QUALITY PROTEIN: replication protein [K07466]
129288840: replication protein [K10739]
129303549: replication protein
129291890: replication protein [K10740]
129309028: replication protein
129322637: DNA repair endonuclease UVH1 isoform X1 [K10848; EC 3.1.-.-]
129293119: DNA excision repair protein ERCC-1 [K10849]
129319943: DNA polymerase delta catalytic subunit [K02327; EC 2.7.7.7]
129307418: DNA polymerase delta small subunit isoform X1 [K02328]
129313171: uncharacterized protein LOC129313171 isoform X1 [K03504]
129306927: uncharacterized protein LOC129306927 [K03505]
129315716: LOW QUALITY PROTEIN: DNA polymerase epsilon catalytic subunit A-like [K02324; EC 2.7.7.7]
129292164: DNA polymerase epsilon subunit [K02325; EC 2.7.7.7]
129315963: DNA polymerase II subunit B4 [K02326; EC 2.7.7.7]
129317966: proliferating cell nuclear antigen [K04802]
129313719: replication factor [K10754]
